# Protein biosynthesis > ribosome biogenesis > rRNA biosynthesis > ITS1 rRNA removal

Organism: Triticum aestivum
Source: MapMan bin assignment (PLAZA 5.0)

Protein biosynthesis > ribosome biogenesis > rRNA biosynthesis > ITS1 rRNA removal > assembly factor (BRX1) (6):
LOC123127546, LOC123144664, LOC123054535, LOC123190387, LOC123137159, LOC123046671

Protein biosynthesis > ribosome biogenesis > rRNA biosynthesis > ITS1 rRNA removal > pre-rRNA cleavage factor (SLX9) (3):
LOC123045742 LOC123053619 LOC123189514

Protein biosynthesis > ribosome biogenesis > rRNA biosynthesis > ITS1 rRNA removal > pre-rRNA processing endonuclease (NOB1) (3):
- LOC123131736 (RNA-binding NOB1-like protein)
- LOC123135589 (RNA-binding NOB1-like protein)
- LOC123143155 (RNA-binding NOB1-like protein)

Identifier: 17.1.1.8
Parent bin: Protein biosynthesis > ribosome biogenesis > rRNA biosynthesis
Child terms with annotated genes: Protein biosynthesis > ribosome biogenesis > rRNA biosynthesis > ITS1 rRNA removal > assembly factor (BRX1) (6); Protein biosynthesis > ribosome biogenesis > rRNA biosynthesis > ITS1 rRNA removal > pre-rRNA cleavage factor (SLX9) (3); Protein biosynthesis > ribosome biogenesis > rRNA biosynthesis > ITS1 rRNA removal > pre-rRNA processing endonuclease (NOB1) (3)
